One subsystem of EMBL GEMs Desulfatitalea tepidiphila S28bF, a genome-scale metabolic model of Desulfatitalea tepidiphila S28bF: 53 reactions and 25 genes.
The model file names no subsystems; reactions are grouped by the subsystem or pathway that their identifiers have in BiGG, VMH, KEGG or MetaCyc, so a group may be only a fragment of its pathway.

1. 3-deoxy -D-manno-octulosonic -acid 8-phosphate synthase, EC 2.5.1.55
   D-Arabinose 5-phosphate + H2O + Phosphoenolpyruvate => 3-Deoxy-D-manno-octulosonate 8-phosphate + Phosphate  (cytosol)
   Genes: WP_054031994.1

2. 3-deoxy-manno-octulosonate-8-phosphatase, EC 3.1.3.45
   H2O + 3-Deoxy-D-manno-octulosonate 8-phosphate => 3-Deoxy-D-manno-2-octulosonate + Phosphate  (cytosol)
   Genes: WP_054031995.1

3. 3-deoxy-manno-octulosonate cytidylyltransferase, EC 2.7.7.38
   CTP + 3-Deoxy-D-manno-2-octulosonate => CMP-3-deoxy-D-manno-octulosonate + Diphosphate  (cytosol)
   Genes: WP_054031348.1

4. 3-deoxy-D-manno-octulosonic acid transferase, EC 2.4.99.12
   CMP-3-deoxy-D-manno-octulosonate + 2,3,2'3'-Tetrakis(beta-hydroxymyristoyl)-D-glucosaminyl-1,6-beta-D-glucosamine 1,4'-bisphosphate => CMP + H+ + KDO-lipid IV(A)  (cytosol)
   Genes: WP_054029808.1

5. 3-deoxy-D-manno-octulosonic acid transferase, EC 2.4.99.13
   CMP-3-deoxy-D-manno-octulosonate + KDO-lipid IV(A) => CMP + H+ + KDO(2)-lipid IV(A)  (cytosol)
   Genes: WP_054029808.1

6. Endotoxin Synthesis (lauroyl transferase), EC 2.3.1.241
   Dodecanoyl-ACP (n-C12:0ACP) + KDO(2)-lipid IV(A) => Acyl carrier protein + KDO(2)-lipid IV(A) with laurate  (cytosol)
   Genes: WP_054030851.1

7. UDP-N-acetylglucosamine acyltransferase, EC 2.3.1.129
   (R)-3-Hydroxytetradecanoyl-[acyl-carrier protein] + UDP-N-acetyl-D-glucosamine <=> Acyl carrier protein + UDP-3-O-(3-hydroxytetradecanoyl)-N-acetylglucosamine  (cytosol)
   Genes: WP_054030829.1 or (WP_054029228.1 and WP_054030829.1)

8. UDP-2-N-acetylglucose-2,3-diamine acyltransferase
   (R)-3-Hydroxytetradecanoyl-[acyl-carrier protein] + UDP-2-N-acetylglucose-2,3-diamine <=> Acyl carrier protein + H+ + UDP-3-N-(3-hydroxytetradecanoyl)-2-N-acetylglucosediamine  (cytosol)
   Genes: WP_054030829.1

9. UDP-3-N-2-N-acetylglucosediamine deacetylase
   H2O + UDP-3-N-(3-hydroxytetradecanoyl)-2-N-acetylglucosediamine => Acetate + UDP-3-N-(3-hydroxytetradecanoyl)-glucose-2,3-diamine  (cytosol)

10. UDP-3-N-(3-hydroxymyristoyl)glucosediamine 2-N-acyltransferase
   (R)-3-Hydroxytetradecanoyl-[acyl-carrier protein] + UDP-3-N-(3-hydroxytetradecanoyl)-glucose-2,3-diamine => Acyl carrier protein + H+ + UDP-2,3-bis(3-hydroxytetradecanoyl)glucosediamine  (cytosol)
   Genes: WP_054030831.1

11. Lipid A disaccaride synthase (glucosediaminyl)
   2,3-Bis(3-hydroxytetradecanoyl)-beta-D-glucosediamine 1-phosphate + UDP-2,3-bis(3-hydroxytetradecanoyl)glucosediamine => H+ + UDP + Lipid A Disaccharide (glucosediaminyl)  (cytosol)
   Genes: WP_076750462.1

12. Tetraacyldisaccharide 4'kinase (glucosediaminyl)
   ATP + Lipid A Disaccharide (glucosediaminyl) => ADP + H+ + 2,3,2'3'-Tetrakis(beta-hydroxymyristoyl)-D-glucosaminyl-1,6-beta-D-glucosediaminyl 1,4'-bisphosphate  (cytosol)
   Genes: WP_083453402.1

13. 3-deoxy-D-manno-octulosonic acid transferase (glucosediaminyl)
   CMP-3-deoxy-D-manno-octulosonate + 2,3,2'3'-Tetrakis(beta-hydroxymyristoyl)-D-glucosaminyl-1,6-beta-D-glucosediaminyl 1,4'-bisphosphate => CMP + H+ + KDO-lipid IV(A) (glucosediaminyl)  (cytosol)
   Genes: WP_054029808.1

14. 3-deoxy-D-manno-octulosonic acid transferase (glucosediaminyl)
   CMP-3-deoxy-D-manno-octulosonate + KDO-lipid IV(A) (glucosediaminyl) => CMP + H+ + KDO(2)-lipid IV(A) (glucosediaminyl)  (cytosol)
   Genes: WP_054029808.1

15. Endotoxin Synthesis (lauroyl transferase) (glucosediaminyl)
   Dodecanoyl-ACP (n-C12:0ACP) + KDO(2)-lipid IV(A) (glucosediaminyl) => Acyl carrier protein + KDO(2)-lipid IV(A) with laurate (glucosediaminyl)  (cytosol)
   Genes: WP_054030851.1

16. Endotoxin Synthesis (myristoyl transferase) (glucosediaminyl)
   Myristoyl-ACP (n-C14:0ACP) + KDO(2)-lipid IV(A) with laurate (glucosediaminyl) => Acyl carrier protein + KDO(2)-lipid (A) (glucosediaminyl)  (cytosol)

17. Heptosyltransferase I (LPS core synthesis) (glucosediaminyl)
   ADP-L-glycero-D-manno-heptose + KDO(2)-lipid (A) (glucosediaminyl) => ADP + H+ + Heptosyl-kdo2-lipidA (glucosediaminyl)  (cytosol)

18. Heptosyltransferase II (LPS core synthesis) (glucosediaminyl)
   ADP-L-glycero-D-manno-heptose + Heptosyl-kdo2-lipidA (glucosediaminyl) => ADP + H+ + Heptosyl-heptosyl-kdo2-lipidA (glucosediaminyl)  (cytosol)
   Genes: WP_054030841.1

19. Glucosyltransferase (LPS core synthesis) (glucosediamine) (glucosyl-(1->4Hep1)-heptosyl-(1->3)-heptosyl-(1->5)-kdo2-lipidA)
   UDPglucose + Heptosyl-heptosyl-kdo2-lipidA (glucosediaminyl) => H+ + UDP + Glucosyl-heptosyl-heptosyl-kdo2-lipidA (glucosediamine)  (cytosol)
   Genes: WP_054030847.1

20. Heptosyltransferase (LPS core synthesis) (glucosediamine) (heptosyl-(1->3Hep2)-glucosyl-(1->4Hep1)-heptosyl-(1->3)-heptosyl-(1->5)-kdo2-lipidA)
   ADP-L-glycero-D-manno-heptose + Glucosyl-heptosyl-heptosyl-kdo2-lipidA (glucosediamine) => ADP + H+ + Heptosyl-glucosyl-heptosyl-heptosyl-kdo2-lipidA (glucosediamine)  (cytosol)

21. Geobacter metallireucens modelified lipid A transport via ABC system (periplasm)
   ATP [cytosol] + H2O [cytosol] + Heptosyl-glucosyl-heptosyl-heptosyl-kdo2-lipidA (glucosediamine) [cytosol] => ADP [cytosol] + H+ [cytosol] + Phosphate [cytosol] + Heptosyl-glucosyl-heptosyl-heptosyl-kdo2-lipidA (glucosediamine) [periplasm]
   Genes: WP_083453578.1

22. 4-amino-4-deoxy-L-arabinotransferase (LPS lipid A modification, periplasmic face of membrane))
   Undecaprenyl phosphate-4-amino-4-deoxy-L-arabinose + Heptosyl-glucosyl-heptosyl-heptosyl-kdo2-lipidA (glucosediamine) => Undecaprenyl phosphate + 4-Amino-4-deoxy-L-arabinose modified core oligosaccharide lipid A (G. metallireducens, variant 2)  (periplasm)
   Genes: WP_054030202.1

23. G. metallireducens core lipid A transport via ABC system (periplasm to extracellular)
   ATP [cytosol] + H2O [cytosol] + 4-Amino-4-deoxy-L-arabinose modified core oligosaccharide lipid A (G. metallireducens, variant 2) [periplasm] => ADP [cytosol] + H+ [cytosol] + Phosphate [cytosol] + 4-Amino-4-deoxy-L-arabinose modified core oligosaccharide lipid A (G. metallireducens, variant 2) [extracellular space]

24. Undecaprenyl phosphate transport (cytoplasm to periplasm)
   Undecaprenyl phosphate [periplasm] => Undecaprenyl phosphate [cytosol]

25. Undecaprenyl phosphate-L-Ara4FN transferase
   Undecaprenyl phosphate + Uridine 5''-diphospho-{beta}-4-deoxy-4-formamido-L-arabinose => Undecaprenyl phosphate-4-amino-4-formyl-L-arabinose + UDP  (cytosol)
   Genes: WP_054030201.1 or WP_076750491.1

26. Undecaprenyl phosphate-L-Ara4FN formylase
   H2O + Undecaprenyl phosphate-4-amino-4-formyl-L-arabinose => Formate + Undecaprenyl phosphate-4-amino-4-deoxy-L-arabinose  (cytosol)

27. Transport (cytoplasm to periplasm)
   Undecaprenyl phosphate-4-amino-4-deoxy-L-arabinose [cytosol] => Undecaprenyl phosphate-4-amino-4-deoxy-L-arabinose [periplasm]

28. 4-amino-4-deoxy-L-arabinotransferase (LPS lipid A modification, periplasmic face of membrane))
   Undecaprenyl phosphate-4-amino-4-deoxy-L-arabinose + Heptosyl-glucosyl-heptosyl-heptosyl-kdo2-lipidA => Undecaprenyl phosphate + 4-Amino-4-deoxy-L-arabinose modified core oligosaccharide lipid A (G. metallireducens, variant 1)  (periplasm)
   Genes: WP_054030202.1

29. G. metallireducens core lipid A transport via ABC system (periplasm to extracellular)
   ATP [cytosol] + H2O [cytosol] + 4-Amino-4-deoxy-L-arabinose modified core oligosaccharide lipid A (G. metallireducens, variant 1) [periplasm] => ADP [cytosol] + H+ [cytosol] + Phosphate [cytosol] + 4-Amino-4-deoxy-L-arabinose modified core oligosaccharide lipid A (G. metallireducens, variant 1) [extracellular space]

30. UDP-N-2,N-3-di-(3-hydroxyacyl)glucosediamine pyrophosphatase
   H2O + UDP-2,3-bis(3-hydroxytetradecanoyl)glucosediamine => 2 H+ + UMP + 2,3-Bis(3-hydroxytetradecanoyl)-beta-D-glucosediamine 1-phosphate  (cytosol)

31. UDP-3-O-acetylglucosamine deacetylase, EC 3.5.1.108
   H2O + UDP-3-O-(3-hydroxytetradecanoyl)-N-acetylglucosamine => Acetate + UDP-3-O-(3-hydroxytetradecanoyl)-D-glucosamine  (cytosol)

32. UDP-3-O-(3-hydroxymyristoyl)glucosamine acyltransferase, EC 2.3.1.191
   (R)-3-Hydroxytetradecanoyl-[acyl-carrier protein] + UDP-3-O-(3-hydroxytetradecanoyl)-D-glucosamine => Acyl carrier protein + H+ + UDP-2,3-bis(3-hydroxytetradecanoyl)glucosamine  (cytosol)
   Genes: WP_054030831.1

33. Lipid A disaccaride synthase, EC 2.4.1.182
   2,3-Bis(3-hydroxytetradecanoyl)-beta-D-glucosaminyl 1-phosphate + UDP-2,3-bis(3-hydroxytetradecanoyl)glucosamine => H+ + Lipid A Disaccharide + UDP  (cytosol)
   Genes: WP_076750462.1

34. Tetraacyldisaccharide 4'kinase, EC 2.7.1.130
   ATP + Lipid A Disaccharide => ADP + H+ + 2,3,2'3'-Tetrakis(beta-hydroxymyristoyl)-D-glucosaminyl-1,6-beta-D-glucosamine 1,4'-bisphosphate  (cytosol)
   Genes: WP_083453402.1

35. UDP-sugar hydrolase, EC 3.6.1.54
   H2O + UDP-2,3-bis(3-hydroxytetradecanoyl)glucosamine => 2 H+ + 2,3-Bis(3-hydroxytetradecanoyl)-beta-D-glucosaminyl 1-phosphate + UMP  (cytosol)

36. Endotoxin Synthesis (myristoyl transferase), EC 2.3.1.243
   KDO(2)-lipid IV(A) with laurate + Myristoyl-ACP (n-C14:0ACP) => Acyl carrier protein + KDO(2)-lipid (A)  (cytosol)

37. Heptosyltransferase I (LPS core synthesis), EC 2.4
   ADP-L-glycero-D-manno-heptose + KDO(2)-lipid (A) => ADP + H+ + Heptosyl-kdo2-lipidA  (cytosol)

38. Heptosyltransferase II (LPS core synthesis), EC 2
   ADP-L-glycero-D-manno-heptose + Heptosyl-kdo2-lipidA => ADP + H+ + Heptosyl-heptosyl-kdo2-lipidA  (cytosol)
   Genes: WP_054030841.1

39. Glucosyltransferase (LPS core synthesis) (glucosyl-(1->4Hep1)-heptosyl-(1->3)-heptosyl-(1->5)-kdo2-lipidA)
   Heptosyl-heptosyl-kdo2-lipidA + UDPglucose => H+ + UDP + Glucosyl-heptosyl-heptosyl-kdo2-lipidA  (cytosol)
   Genes: WP_054030847.1

40. Heptosyltransferase (LPS core synthesis) (heptosyl-(1->3Hep2)-glucosyl-(1->4Hep1)-heptosyl-(1->3)-heptosyl-(1->5)-kdo2-lipidA)
   ADP-L-glycero-D-manno-heptose + Glucosyl-heptosyl-heptosyl-kdo2-lipidA => ADP + H+ + Heptosyl-glucosyl-heptosyl-heptosyl-kdo2-lipidA  (cytosol)

41. Geobacter metallireucens modelified lipid A transport via ABC system (periplasm)
   ATP [cytosol] + H2O [cytosol] + Heptosyl-glucosyl-heptosyl-heptosyl-kdo2-lipidA [cytosol] => ADP [cytosol] + H+ [cytosol] + Phosphate [cytosol] + Heptosyl-glucosyl-heptosyl-heptosyl-kdo2-lipidA [periplasm]
   Genes: WP_083453578.1

42. Lipid A transport via ABC system (periplasm)
   ATP [cytosol] + H2O [cytosol] + KDO(2)-lipid (A) [cytosol] => ADP [cytosol] + H+ [cytosol] + Phosphate [cytosol] + KDO(2)-lipid (A) [periplasm]
   Genes: WP_054032658.1 or WP_083453578.1

43. Lipid A transport via vector (periplasm to extracellular)
   KDO(2)-lipid (A) [periplasm] => KDO(2)-lipid (A) [extracellular space]

44. Sedoheptulose 7-phosphate isomerase, EC 5.3.1.28
   Sedoheptulose 7-phosphate => D-Glycero-D-manno-heptose 7-phosphate  (cytosol)
   Genes: WP_054030852.1

45. D-glycero-D-manno-heptose 7-phosphate kinase
   ATP + D-Glycero-D-manno-heptose 7-phosphate => ADP + D-Glycero-D-manno-heptose 1,7-bisphosphate + H+  (cytosol)
   Genes: WP_076750467.1

46. D-glycero-D-manno-heptose 1,7-bisphosphate phosphatase
   D-Glycero-D-manno-heptose 1,7-bisphosphate + H2O => D-Glycero-D-manno-heptose 1-phosphate + Phosphate  (cytosol)

47. D-glycero-D-manno-hepose 1-phosphate adenyltransferase, EC 2.7.7.70
   ATP + D-Glycero-D-manno-heptose 1-phosphate + H+ => ADP-D-glycero-D-manno-heptose + Diphosphate  (cytosol)
   Genes: WP_076750467.1

48. ADP-D-glycero-D-manno-heptose epimerase, EC 5.1.3.20
   ADP-D-glycero-D-manno-heptose => ADP-L-glycero-D-manno-heptose  (cytosol)

49. UDP-N-acetylglucosamine 3-dehydrogenase, NAD-dependent
   NAD+ + UDP-N-acetyl-D-glucosamine <=> H+ + NADH + UDP-2-acetamido-2-deoxy-alpha-D-ribo-hexopyranos-3-ulose  (cytosol)
   Genes: WP_054030827.1

50. UDP-2-acetamido-2-deoxy-alpha-D-ribo-hexopyranos-3-ulose 3-aminotransferase
   L-Glutamate + UDP-2-acetamido-2-deoxy-alpha-D-ribo-hexopyranos-3-ulose <=> 2-Oxoglutarate + UDP-2-N-acetylglucose-2,3-diamine  (cytosol)
   Genes: WP_054031969.1

51. UDP-4''-ketopentose:UDP-4-amino-4-deoxy-L-arabinose aminotransferase, EC 2.6.1.87
   L-Glutamate + UDP-4-keto-pyranose <=> 2-Oxoglutarate + Uridine 5''-diphospho-{beta}-4-deoxy-4-amino-L-arabinose  (cytosol)
   Genes: WP_054031276.1 or WP_054031396.1 or WP_054032555.1

52. UDP-L-Ara4N formyltransferase, EC 2.1.2.13
   10-Formyltetrahydrofolate + Uridine 5''-diphospho-{beta}-4-deoxy-4-amino-L-arabinose => H+ + 5,6,7,8-Tetrahydrofolate + Uridine 5''-diphospho-{beta}-4-deoxy-4-formamido-L-arabinose  (cytosol)
   Genes: WP_054031282.1

53. UDP-glucuronate C-4'' decarboxylase, EC 1.1.1.305
   NAD+ + UDP-D-glucuronate => CO2 + NADH + UDP-4-keto-pyranose  (cytosol)
   Genes: WP_054031282.1

Genes: WP_054030851.1, WP_054030847.1, WP_083453578.1, WP_076750467.1, WP_054030841.1, WP_054031348.1, WP_054031995.1, WP_054031994.1, WP_054030202.1, WP_054032658.1, WP_076750462.1, WP_054029808.1, WP_054030852.1, WP_083453402.1, WP_054030831.1, WP_054030827.1, WP_054031969.1, WP_054030829.1, WP_054029228.1, WP_054031282.1, WP_054031276.1, WP_054031396.1, WP_054032555.1, WP_054030201.1, WP_076750491.1

Subsystem: Lipopolysaccharide Biosynthesis / Recycling